Pathway: Neuroactive ligand-receptor interaction - Poeciliopsis prolifica (blackstripe livebearer)
KEGG pathway pprl04080
Organism: Poeciliopsis prolifica (blackstripe livebearer) (Eukaryotes > Animals > Fishes > other Teleostei)
The steps and any description are KEGG's general ones. This genome's genes are matched to them by orthology.
Class: Environmental Information Processing > Signaling molecules and interaction

Interactions and regulation (reference wiring, genes placed by orthology)
* Acetylcholine activates chrm2a group (chrm2a, chrm3a, chrm4b, chrm4a, chrm5a, chrm5b, 129352295 [CHRM1], 129363872 [CHRM2]).
* L-Adrenaline/L-Noradrenaline activates adra1ab group (adra1ab, adra1aa, adra1d, adra2a, adra2b, adra2db, adra2c, adrb1, adrb2a, adrb3a, 129362475 [ADRA1B], 129370601 [ADRA1B], 129359818 [ADRA2A], 129354875 [ADRA2C], 129373485 [ADRB2]).
* Dopamine activates drd1b group (drd1b, drd2a, drd2l, drd3, drd4-rs, drd5a, 129362934 [DRD1], 129356386 [DRD4], 129356654 [DRD4], 129368160 [DRD5]).
* prss1 group (prss1, zmp:0000001088, plg, 129353558 [PRSS1_2_3], 129353563 [PRSS1_2_3], 129356456 [PRSS1_2_3], 129356476 [PRSS1_2_3], 129357377 [PRSS1_2_3], 129357380 [PRSS1_2_3], 129357383 [PRSS1_2_3], 129361981 [PRSS1_2_3], 129362143 [PRSS1_2_3], 129362144 [PRSS1_2_3], 129362145 [PRSS1_2_3], 129362215 [PRSS1_2_3], 129363968 [PRSS1_2_3], 129363979 [PRSS1_2_3], 129364224 [PRSS1_2_3], 129364237 [PRSS1_2_3], 129364464 [PRSS1_2_3], 129364465 [PRSS1_2_3], 129364466 [PRSS1_2_3], 129364520 [PRSS1_2_3], 129366012 [PRSS1_2_3], 129366096 [PRSS1_2_3], 129366628 [PRSS1_2_3], 129366912 [PRSS1_2_3], 129367673 [PRSS1_2_3], 129369260 [PRSS1_2_3], 129370829 [PRSS1_2_3], 129370830 [PRSS1_2_3], 129370933 [PRSS1_2_3], 129370952 [PRSS1_2_3], 129370955 [PRSS1_2_3], 129371039 [PRSS1_2_3], 129372104 [PRSS1_2_3], 129372107 [PRSS1_2_3], 129376995 [PRSS1_2_3], 129379956 [PRSS1_2_3], 129380044 [PRSS1_2_3], 129354727 [F2], 129366020 [GZMA], 129366021 [GZMA]) activates f2r group (f2r, f2rl1.2, f2rl2, 129374184 [F2R], 129374193 [F2RL1], 129374192 [F2RL2], 129354338 [F2RL3]).
* 129370394 [UTS2] activates uts2r3 group (uts2r3, uts2r4, uts2r1, 129377472 [UTS2R]).
* avp activates avpr1aa/129352899 [AVPR1A]/129358384 [AVPR2].
* Anandamide/2-Arachidonoylglycerol activates cnr1/cnr2/129374754 [CNR1].
* 2-Acetyl-1-alkyl-sn-glycero-3-phosphocholine activates ptafr.
* calca group (calca, adma, 129359184 [CALC], 129376059 [IAPP]) activates calcr group (calcr, calcrla, calcrlb, 129371598 [CALCRL]).
* crhb/ucn1/ucn3l activates crhr1/crhr2/129368025 [CRHR1].
* Calcitonin activates calcr group.
* 129379093 [LYPD6] activates chrna1 group (chrna1, chrna2b, chrna3, chrna4b, chrna5, chrna8, chrna7a, chrna11, chrnb1, chrnb1l, chrnb5a, chrnb2, chrnb4, chrne, chrng, 129362881 [CHRNA6], 129367342 [CHRNA7], 129371561 [CHRNA7], 129362716 [CHRNA9], 129367294 [CHRNB2], 129354419 [CHRND]).
* N-Acetylaspartylglutamate activates grin1b group (grin1b, grin1a, grin2aa, grin2ca, grin2db, grin2da, grin3a, grin3ba, grin3bb, 129363377 [GRIN2B], 129367864 [GRIN2C]).
* 4-Aminobutanoate activates gabra5 group (gabra5, gabra4, gabra2a, gabra3, gabra6b, gabra1, gabrb3, gabrb2a, gabrb1, gabrd, gabrg1, gabrg2, gabrzb, gabrp, gabrb4, 129362801 [GABRA], 129379089 [GABRA], 129373491 [GABRB], 129379087 [GABRB], 129375360 [GABRG], 129379088 [GABRG], 129369155 [GABRR]).
* Acetylcholine activates chrna1 group.
* Serotonin activates htr1ab group (htr1ab, htr1fa, htr1aa, htr1d, htr1b, htr2cl1, htr2b, htr2aa, htr4, htr5ab, htr6, htr7c, 129353643 [HTR1], si:dkey-247m21.3, 129367192 [HTR4]).
* Histamine activates hrh1/hrh2b/129367537 [HRH1].
* Tyramine/Tryptamine/Octopamine activates 129369203 [TAAR]/129369292 [TAAR].
* nmu/nms activates nmur3 group (nmur3, nmur1a, 129359932 [NMUR1], 129362119 [NMUR1]).
* npffl/npvf activates npffr1l2/npffr2a/129374352 [NPFFR2].
* prlh2 activates prlhr2a group (prlhr2a, prlh2r, si:dkey-202l22.3, 129366467 [PRLHR]).
* pmch/129379627 [PMCH] activates mchr2b.
* gnrh2/gnrh3 activates gnrhr4 group (gnrhr4, 129355858 [GNRHR], 129369495 [GNRHR], 129380051 [GNRHR]).
* trh activates trhr2 group (trhr2, trhra, trhrb, 129370367 [TRHR]).
* gcgb/129378749 [GCG] activates gcgra/gcgrb.
* gcgb/129378749 [GCG] activates 129377615 [GLP2R].
* ATP/UTP/ADP activates p2rx1 group (p2rx1, p2rx2, p2rx3a, p2rx4b, p2rx5, p2rx7).
* L-Glutamate activates gria1a group (gria1a, gria3b, gria3a, gria4a, grik2, grik3, grik4, grik5, grid1a, grid1b, grid2, grin1b, grin1a, grin2aa, grin2ca, grin2db, grin2da, grin3a, grin3ba, grin3bb, 129354005 [GRIA1], 129370697 [GRIA4], 129375259 [GRIK2], 129353315 [GRIK5], 129363377 [GRIN2B], 129367864 [GRIN2C]).
* L-Aspartate activates gria1a group.
* L-Cysteate activates gria1a group.
* L-Homocysteic acid activates gria1a group.
* apela activates aplnr2/aplnrb/aplnra.
* agt activates agtr1b/129362793 [AGTR2].
* apln activates aplnr2/aplnrb/aplnra.
* npy/129371336 [NPY] activates npy8br group (npy8br, npy8ar, npy7r, npy2r, 129351389 [NPY2R], 129360067 [NPY4R]).
* npb/129363694 [NPB] activates npbwr2b.
* cga activates fshr.
* cga/129353969 [LHB] activates lhcgr/129359506 [LHCGR].
* cga/129364353 [TSHB]/129372363 [TSHB] activates tshr/129379757 [TSHR].
* gpha2 activates tshr/129379757 [TSHR].
* Melatonin activates mtnr1c group (mtnr1c, mtnr1aa, mtnr1bb, 129360530 [MTNR1A], 129360535 [MTNR1A]).
* 1-Acyl-sn-glycerol 3-phosphate activates lpar1 group (lpar1, lpar2a, lpar3, 129359183 [LPAR4], 129369829 [LPAR1], 129367274 [LPAR2]).
* ghrh activates ghrhrl.
* pth2 activates pth1r/pth3r/pth2ra.
* adcyap1b/adcyap1a activates adcyap1r1b/129361883 [ADCYAP1R1].
* Glycine activates glra2.
* beta-Alanine activates glra2.
* Taurine activates glra2.
* N-Arachidonyldopamine activates trpv1.
* nmba group (nmba, nmbb, grp, 129366574 [GRP]) activates nmbr/grpr/129361385 [GRPR].
* kng1 activates bdkrb1 group (bdkrb1, bdkrb2, 129374756 [BDKRB2], 129374758 [BDKRB2]).
* Bombesin activates nmbr/grpr/129361385 [GRPR].
* nts activates ntsr1.
* penka/pdyn activates oprd1b group (oprd1b, oprd1a, oprk1, oprm1, oprl1, 129364980 [OPRK1]).
* Morphine activates oprd1b group.
* Endomorphin-1/Endomorphin-2 activates oprd1b group.
* Prostaglandin E2 activates ptger1c group (ptger1c, ptger1a, ptger2a, ptger3, ptger4c, ptger4a, ptger4b, 129363939 [PTGER1], 129375867 [PTGER4]).
* Sphingosine 1-phosphate/Sphinganine 1-phosphate activates s1pr1 group (s1pr1, s1pr3a, s1pr2, s1pr4, s1pr5a, 129366753 [S1PR3]).
* Leukotriene B4 activates si:dkey-148a17.6 group (si:dkey-148a17.6, 129369124 [LTB4R1], 129356787 [LTB4R2], 129377962 [LTB4R2]).
* N-Oleoyldopamine activates trpv1.
* Anandamide activates trpv1.
* Porphyrin activates tspo/129358175 [TSPO].
* Palmitoylethanolamide activates trpv1.
* c5 activates c5ar1.
* 129365936 [OXT] activates oxtra/129358423 [OXTR].
* sst1.2 group (sst1.2, sst1.1, sst5, 129354912 [SST]) activates sst3b/sstr3a.
* hcrt activates hcrtr2.
* Prostaglandin F2alpha activates ptgfr.
* Prostaglandin I2 activates ptgir.
* Thromboxane A2 activates tbxa2r.
* rln3a group (rln3a, rln1, rln3b, insl3, insl5a, 129362116 [INSL5]) activates rxfp2a/129362362 [RXFP3]/129369382 [RXFP3].
* L-Glutamate/L-Aspartate/L-Cysteate activates grm1a group (grm1a, grm2b, grm2a, grm3, grm5b, grm5a, grm6b, grm8a, 129357887 [GRM1]).
* Cortisol activates nr3c1/129373595 [NR3C1].
* Triiodothyronine/Thyroxine activates thrb.
* edn1/edn3b/129354886 [EDN3] activates ednrbb group (ednrbb, ednrba, 129351284 [EDNRA], 129362802 [EDNRB]).
* gal activates galr1a.
* spx/129366061 [SPX] activates galr1a.
* tac1/si:ch211-131k2.2 activates tacr1a/129379727 [TACR1].
* tac1 activates tacr2.
* tac3a activates tacr3l/tacr3a.
* Adenosine activates adora1b group (adora1b, adora2ab, adora2aa, adora2b).
* ATP/UTP/ADP activates p2ry2.1 group (p2ry2.1, p2ry1, p2ry10, p2ry8, p2ry11, 129377098 [P2RY1], 129359397 [P2RY6], 129359183 [LPAR4], 129369733 [P2RY13]).
* Leukotriene C4/Leukotriene D4/Leukotriene E4 activates cysltr1/129355257 [CYSLTR1]/129376726 [CYSLTR1].
* 4-Aminobutanoate activates gabbr2/gpr156/129353523 [GABBR].
* 129375595 [LEP] activates lepr.
* prl/prl2 activates prlra.
* Progesterone activates pgrmc2/129356316 [PGRMC1_2]/129373579 [PGRMC1_2].
* Progesterone activates paqr9.
* Progesterone activates pgrmc2/129356316 [PGRMC1_2]/129373579 [PGRMC1_2].

Genes
* 129353558: kallikrein 1-related peptidase b22-like [K01312; EC 3.4.21.4]
* 129353563: LOW QUALITY PROTEIN: snake venom serine protease Dav-PA-like [K01312; EC 3.4.21.4]
* 129356456: trypsin-like isoform X1 [K01312; EC 3.4.21.4]
* 129356476: trypsin-like [K01312; EC 3.4.21.4]
* 129357377: LOW QUALITY PROTEIN: trypsin-like [K01312; EC 3.4.21.4]
* 129357380: trypsin-like [K01312; EC 3.4.21.4]
* 129357383: kallikrein-4-like [K01312; EC 3.4.21.4]
* 129361981: thrombin-like enzyme bothrombin isoform X1 [K01312; EC 3.4.21.4]
* 129362143: serine protease 1-like [K01312; EC 3.4.21.4]
* 129362144: trypsin II-P29-like isoform X1 [K01312; EC 3.4.21.4]
* 129362145: cationic trypsin-3-like [K01312; EC 3.4.21.4]
* 129362215: snake venom serine protease Dav-PA-like [K01312; EC 3.4.21.4]
* 129363968: trypsin-like [K01312; EC 3.4.21.4]
* 129363979: beta-fibrinogenase brevinase-like isoform X1 [K01312; EC 3.4.21.4]
* 129364224: kallikrein-2-like [K01312; EC 3.4.21.4]
* 129364237: kallikrein-13-like [K01312; EC 3.4.21.4]
* 129364464: trypsin-4-like [K01312; EC 3.4.21.4]
* 129364465: trypsin-4-like [K01312; EC 3.4.21.4]
* 129364466: kallikrein-13-like [K01312; EC 3.4.21.4]
* 129364520: arginine esterase-like [K01312; EC 3.4.21.4]
* 129366012: kallikrein-4-like [K01312; EC 3.4.21.4]
* 129366096: kallikrein-8-like [K01312; EC 3.4.21.4]
* 129366628: kallikrein-7-like [K01312; EC 3.4.21.4]
* 129366912: serine protease 1-like [K01312; EC 3.4.21.4]
* 129367673: trypsin-3-like [K01312; EC 3.4.21.4]
* prss1 (129367674): trypsin-1 [K01312; EC 3.4.21.4]
* 129369260: kallikrein-2-like [K01312; EC 3.4.21.4]
* 129370829: trypsin-2-like [K01312; EC 3.4.21.4]
* 129370830: LOW QUALITY PROTEIN: trypsin-2-like [K01312; EC 3.4.21.4]
* 129370933: kallikrein-1-like [K01312; EC 3.4.21.4]
* 129370952: kallikrein 1-related peptidase b21-like [K01312; EC 3.4.21.4]
* 129370955: trypsin-like [K01312; EC 3.4.21.4]
* 129371039: anionic trypsin-2-like [K01312; EC 3.4.21.4]
* 129372104: trypsin-like [K01312; EC 3.4.21.4]
* 129372107: LOW QUALITY PROTEIN: trypsin-like [K01312; EC 3.4.21.4]
* 129376995: trypsin I-P1-like [K01312; EC 3.4.21.4]
* zmp:0000001088 (129377130): trypsin-3 [K01312; EC 3.4.21.4]
* 129379956: snake venom serine protease Dav-PA-like [K01312; EC 3.4.21.4]
* 129380044: LOW QUALITY PROTEIN: kallikrein 1-related peptidase b22-like [K01312; EC 3.4.21.4]
* 129354727: prothrombin-like [K01313; EC 3.4.21.5]
* plg (129375311): plasminogen [K01315; EC 3.4.21.7]
* 129366020: coagulation factor IX-like [K01352; EC 3.4.21.78]
* 129366021: uncharacterized protein LOC129366021 [K01352; EC 3.4.21.78]
* kng1 (129378157): kininogen-1 [K03898]
* f2r (129371944): proteinase-activated receptor 1 [K03914]
* 129374184: proteinase-activated receptor 1-like [K03914]
* 129374756: B2 bradykinin receptor-like [K03916]
* bdkrb1 (129374757): B1 bradykinin receptor [K03916]
* 129374758: B2 bradykinin receptor-like [K03916]
* bdkrb2 (129374787): B2 bradykinin receptor [K03916]
* 129366898: complement C3-like [K03990]
* 129366899: complement C3-like [K03990]
* c5 (129366234): complement C5 [K03994]
* c5ar1 (129359066): C5a anaphylatoxin chemotactic receptor 1 [K04010]
* 129352295: muscarinic acetylcholine receptor M1-like [K04129]
* chrm2a (129351484): muscarinic acetylcholine receptor M2a isoform X1 [K04130]
* 129363872: muscarinic acetylcholine receptor M4-like [K04130]
* chrm3a (129359947): muscarinic acetylcholine receptor M3 [K04131]
* chrm4b (129365378): muscarinic acetylcholine receptor M4 [K04132]
* chrm4a (129378780): muscarinic acetylcholine receptor M4 [K04132]
* chrm5a (129365199): muscarinic acetylcholine receptor M5a [K04133]
* chrm5b (129375396): muscarinic acetylcholine receptor M5b [K04133]
* adra1ab (129366744): alpha-1A adrenergic receptor [K04135]
* adra1aa (129373154): adrenoceptor alpha 1Aa [K04135]
* 129362475: alpha-1A adrenergic receptor-like [K04136]
* 129370601: alpha-1A adrenergic receptor-like isoform X1 [K04136]
* adra1d (129367035): alpha-1D adrenergic receptor [K04137]
* 129359818: adrenergic receptor alpha-2A [K04138]
* adra2a (129366959): adrenergic receptor alpha-2A [K04138]
* adra2b (129366140): adrenergic receptor alpha-2B [K04139]
* 129354875: adrenergic receptor alpha-2C [K04140]
* adra2db (129362402): adrenergic receptor alpha-2C [K04140]
* adra2c (129367260): adrenergic receptor alpha-2C [K04140]
* adrb1 (129353357): beta-1 adrenergic receptor [K04141]
* adrb2a (129362846): adrenoceptor beta 2, surface a [K04142]
* 129373485: beta-2 adrenergic receptor-like [K04142]
* adrb3a (129372102): adrenoceptor beta 3a isoform X1 [K04143]
* 129362934: D(1) dopamine receptor-like [K04144]
* drd1b (129373612): dopamine receptor D1b [K04144]
* drd2a (129359417): dopamine receptor D2 [K04145]
* drd2l (129370793): dopamine receptor D2 [K04145]
* drd3 (129364818): dopamine receptor D3 [K04146]
* drd4-rs (129351951): dopamine receptor D4 [K04147]
* 129356386: dopamine receptor D4 [K04147]
* 129356654: dopamine receptor D4 [K04147]
* hrh1 (129358468): histamine H1 receptor [K04149]
* 129367537: dopamine D2-like receptor [K04149]
* hrh2b (129368688): histamine receptor H2b [K04150]
* htr1ab (129353089): 5-hydroxytryptamine receptor 1 [K04153]
* 129353643: 5-hydroxytryptamine receptor 1 [K04153]
* htr1fa (129361305): 5-hydroxytryptamine receptor 1 [K04153]
* htr1aa (129366220): 5-hydroxytryptamine receptor 1 [K04153]
* htr1d (129374785): 5-hydroxytryptamine receptor 1 [K04153]
* htr1b (129374792): 5-hydroxytryptamine receptor 1 [K04153]
* htr2cl1 (129352372): 5-hydroxytryptamine (serotonin) receptor 2C, G protein-coupled-like 1 [K04157]
* htr2b (129375167): 5-hydroxytryptamine receptor 2B [K04157]
* htr2aa (129379117): 5-hydroxytryptamine receptor 2A [K04157]
* htr4 (129360515): 5-hydroxytryptamine receptor 4 isoform X1 [K04160]
* si:dkey-247m21.3 (129366281): 5-hydroxytryptamine receptor 4 [K04160]
* 129367192: 5-hydroxytryptamine receptor 4 [K04160]
* htr5ab (129364820): 5-hydroxytryptamine (serotonin) receptor 5A, genome duplicate b isoform X1 [K04161]
* htr6 (129371704): 5-hydroxytryptamine receptor 6 [K04162]
* htr7c (129373153): 5-hydroxytryptamine receptor 7 [K04163]
* agtr1b (129364494): type-1 angiotensin II receptor [K04166]
* 129362793: angiotensin II receptor type 2 [K04167]
* nmbr (129354533): neuromedin B receptor [K04168]
* 129361385: gastrin-releasing peptide receptor-like [K04169]
* grpr (129369605): gastrin-releasing peptide receptor [K04169]
* aplnr2 (129366586): apelin receptor [K04174]
* aplnrb (129366699): apelin receptor [K04174]
* aplnra (129372908): apelin receptor [K04174]
* cckbrb (129360983): cholecystokinin receptor type A [K04194]
* cckbra (129379101): cholecystokinin receptor-like [K04194]
* cckar (129379459): cholecystokinin receptor type A [K04194]
* 129351284: endothelin receptor type B-like isoform X1 [K04197]
* ednrbb (129361279): endothelin receptor type B [K04198]
* ednrba (129362209): endothelin receptor Ba [K04198]
* 129362802: endothelin receptor type B-like [K04198]
* mc1r (129364119): melanocortin 1 receptor [K04199]
* mc2r (129367441): melanocortin 2 receptor [K04200]
* mc4r (129378866): melanocortin 4 receptor [K04202]
* npy8br (129373157): neuropeptide Y receptor type 1 [K04204]
* npy8ar (129379850): neuropeptide Y receptor type 1 [K04204]
* 129351389: neuropeptide Y receptor type 2 [K04205]
* npy7r (129362779): neuropeptide Y receptor type 2 [K04205]
* npy2r (129376911): neuropeptide Y receptor type 2 [K04205]
* 129360067: neuropeptide Y receptor type 4 [K04206]
* ntsr1 (129371873): neurotensin receptor type 1 [K04211]
* oprd1b (129367539): delta-type opioid receptor [K04213]
* oprd1a (129376343): delta-type opioid receptor [K04213]
* oprk1 (129361963): kappa-type opioid receptor [K04214]
* 129364980: kappa-type opioid receptor [K04214]
* oprm1 (129359981): mu-type opioid receptor [K04215]
* oprl1 (129377165): nociceptin receptor [K04216]
* sst3b (129366911): somatostatin receptor 3 [K04219]
* sstr3a (129373800): somatostatin receptor 3 [K04219]
* tacr1a (129373024): tachykinin receptor 1a [K04222]
* 129379727: substance-P receptor-like [K04222]
* tacr2 (129364201): substance-K receptor [K04223]
* tacr3l (129366969): tachykinin receptor 3-like [K04224]
* tacr3a (129366984): tachykinin receptor 3a [K04224]
* 129352899: arg8-vasotocin receptor-like [K04226]
* avpr1aa (129366190): arginine vasopressin receptor 1Aa [K04226]
* 129358384: vasopressin V2 receptor-like isoform X1 [K04228]
* oxtra (129355762): oxytocin receptor [K04229]
* 129358423: isotocin receptor-like [K04229]
* galr1a (129367683): galanin receptor 1 [K04230]
* f2rl1.2 (129374189): coagulation factor II (thrombin) receptor-like 1 [K04234]
* 129374193: coagulation factor II (thrombin) receptor-like 1 [K04234]
* f2rl2 (129371945): coagulation factor II (thrombin) receptor-like 2 [K04235]
* 129374192: coagulation factor II (thrombin) receptor-like 2 [K04235]
* 129354338: coagulation factor II (thrombin) receptor-like 3 [K04236]
* hcrtr2 (129360073): hypocretin (orexin) receptor 2 [K04239]
* npffr1l2 (129372907): neuropeptide FF receptor 1 [K04240]
* uts2r3 (129371117): urotensin 2 receptor [K04241]
* uts2r4 (129376906): urotensin 2 receptor [K04241]
* uts2r1 (129377471): urotensin 2 receptor [K04241]
* 129377472: urotensin 2 receptor [K04241]
* fshr (129368242): follicle stimulating hormone receptor [K04247]
* 129359506: lutropin-choriogonadotropic hormone receptor-like [K04248]
* lhcgr (129359737): lutropin-choriogonadotropic hormone receptor isoform X1 [K04248]
* tshr (129368944): thyrotropin receptor [K04249]
* 129379757: thyrotropin receptor [K04249]
* ptger1c (129363555): prostaglandin E receptor 1c (subtype EP1) [K04258]
* 129363939: prostaglandin E2 receptor EP1 subtype-like isoform X1 [K04258]
* ptger1a (129367038): prostaglandin E receptor 1a (subtype EP1) [K04258]
* ptger2a (129379025): prostaglandin E receptor 2 [K04259]
* ptger3 (129375126): prostaglandin E2 receptor EP3 subtype [K04260]
* ptger4c (129362098): prostaglandin E receptor 4 [K04261]
* ptger4a (129366255): prostaglandin E receptor 4 [K04261]
* ptger4b (129374332): prostaglandin E receptor 4 [K04261]
* 129375867: prostaglandin E receptor 4 [K04261]
* ptgfr (129374371): prostaglandin F2-alpha receptor [K04262]
* ptgir (129359435): prostacyclin receptor [K04263]
* tbxa2r (129376410): thromboxane A2 receptor isoform X1 [K04264]
* adora1b (129372529): adenosine receptor A1b [K04265]
* adora2ab (129366282): adenosine A2a receptor b [K04266]
* adora2aa (129372909): adenosine A2a receptor a [K04266]
* adora2b (129368498): LOW QUALITY PROTEIN: adenosine receptor A2b [K04267]
* p2ry2.1 (129359409): P2Y purinoceptor 2 [K04269]
* p2ry1 (129370024): P2Y purinoceptor 1 [K04270]
* 129377098: P2Y purinoceptor 1-like [K04270]
* 129359397: P2Y purinoceptor 6 [K04272]
* p2ry10 (129362736): P2Y purinoceptor 10 [K04274]
* 129359183: lysophosphatidic acid receptor 4-like [K04275]
* 129374754: cannabinoid receptor 1 [K04277]
* cnr1 (129375425): cannabinoid receptor 1 [K04277]
* cnr2 (129370797): cannabinoid receptor 2 [K04278]
* ptafr (129374735): platelet-activating factor receptor [K04279]
* 129355858: LOW QUALITY PROTEIN: gonadotropin-releasing hormone II receptor-like [K04280]
* gnrhr4 (129367698): LOW QUALITY PROTEIN: gonadotropin releasing hormone receptor 4 [K04280]
* 129369495: putative gonadotropin-releasing hormone II receptor [K04280]
* 129380051: gonadotropin-releasing hormone II receptor-like isoform X3 [K04280]
* trhr2 (129362552): thyrotropin releasing hormone receptor 2 [K04282]
* trhra (129367694): thyrotropin-releasing hormone receptor [K04282]
* 129370367: thyrotropin-releasing hormone receptor-like [K04282]
* trhrb (129375818): thyrotropin-releasing hormone receptor b [K04282]
* ghsra (129365339): growth hormone secretagogue receptor [K04284]
* 129360530: melatonin receptor type 1A [K04285]
* 129360535: melatonin receptor type 1A [K04285]
* mtnr1c (129362499): melatonin receptor type 1A [K04285]
* mtnr1aa (129376949): melatonin receptor type 1A [K04285]
* mtnr1bb (129368841): melatonin receptor type 1B [K04286]
* s1pr1 (129378280): sphingosine 1-phosphate receptor 1 [K04288]
* lpar1 (129366723): lysophosphatidic acid receptor 1 [K04289]
* 129369829: lysophosphatidic acid receptor 1 [K04289]
* 129366753: sphingosine 1-phosphate receptor 3 [K04290]
* s1pr3a (129372317): sphingosine 1-phosphate receptor 3 [K04290]
* lpar2a (129363143): lysophosphatidic acid receptor 2 [K04291]
* 129367274: lysophosphatidic acid receptor 2 [K04291]
* s1pr2 (129363342): sphingosine 1-phosphate receptor 2 [K04292]
* s1pr4 (129375541): sphingosine 1-phosphate receptor 4 [K04293]
* lpar3 (129377656): lysophosphatidic acid receptor 3 [K04294]
* s1pr5a (129363441): sphingosine 1-phosphate receptor 5 [K04295]
* si:dkey-148a17.6 (129364161): leukotriene B4 receptor 1 [K04296]
* 129369124: leukotriene B4 receptor 1-like [K04296]
* 129356787: leukotriene B4 receptor 1-like [K04297]
* 129377962: leukotriene B4 receptor 1-like [K04297]
* rxfp2a (129373476): relaxin family peptide receptor 2 [K04307]
* si:dkey-202l22.3 (129359203): prolactin releasing hormone receptor [K04314]
* 129366467: prolactin releasing hormone receptor [K04314]
* prlhr2a (129372035): prolactin releasing hormone receptor [K04314]
* prlh2r (129374859): prolactin releasing hormone receptor [K04314]
* 129355257: LOW QUALITY PROTEIN: cysteinyl leukotriene receptor 2-like [K04322]
* cysltr1 (129362407): cysteinyl leukotriene receptor 1 [K04322]
* 129376726: cysteinyl leukotriene receptor 2-like [K04322]
* calcr (129378588): calcitonin receptor [K04576]
* 129371598: calcitonin receptor-like [K04577]
* calcrla (129374448): calcitonin receptor-like [K04577]
* calcrlb (129378761): calcitonin receptor-like [K04577]
* 129368025: corticotropin releasing hormone receptor 1 [K04578]
* crhr1 (129373706): corticotropin releasing hormone receptor 1 [K04578]
* crhr2 (129361952): corticotropin releasing hormone receptor 2 [K04579]
* 129377615: glucagon-like peptide 2 receptor [K04582]
* gcgra (129363162): glucagon receptor [K04583]
* gcgrb (129366993): glucagon receptor [K04583]
* ghrhrl (129374340): growth hormone releasing hormone receptor [K04584]
* pth1r (129362179): parathyroid hormone receptor 1 [K04585]
* pth3r (129377815): parathyroid hormone receptor 1 [K04585]
* pth2ra (129374510): parathyroid hormone receptor 2 [K04586]
* 129361883: pituitary adenylate cyclase-activating polypeptide type I receptor [K04587]
* adcyap1r1b (129373849): pituitary adenylate cyclase-activating polypeptide type I receptor [K04587]
* sctr (129379083): secretin receptor [K04588]
* grm1a (129352436): metabotropic glutamate receptor 1 isoform X1 [K04603]
* 129357887: metabotropic glutamate receptor 1-like [K04603]
* grm5b (129358993): metabotropic glutamate receptor 5b [K04604]
* grm5a (129368632): glutamate receptor, metabotropic 5a isoform X1 [K04604]
* grm2b (129353561): metabotropic glutamate receptor 2 [K04605]
* grm2a (129355698): metabotropic glutamate receptor 2 [K04605]
* grm3 (129360901): metabotropic glutamate receptor 3 [K04606]
* grm6b (129355374): metabotropic glutamate receptor 6 [K04608]
* grm8a (129375511): metabotropic glutamate receptor 8 [K04610]
* 129353523: LOW QUALITY PROTEIN: gamma-aminobutyric acid type B receptor subunit 1-like [K04615]
* gabbr2 (129378498): gamma-aminobutyric acid type B receptor subunit 2 isoform X1 [K04615]
* gpr156 (129361403): gamma-aminobutyric acid type B receptor-like [K04617]
* chrna1 (129354607): nicotinic acetylcholine receptor alpha-1 [K04803]
* chrna2b (129351158): nicotinic acetylcholine receptor alpha-2 [K04804]
* chrna3 (129364113): nicotinic acetylcholine receptor alpha-3 [K04805]
* chrna4b (129371794): nicotinic acetylcholine receptor alpha-4 [K04806]
* chrna5 (129364112): nicotinic acetylcholine receptor alpha-5 [K04807]
* 129362881: neuronal acetylcholine receptor subunit alpha-3-like [K04808]
* chrna8 (129362652): neuronal acetylcholine receptor subunit alpha-7 [K04809]
* 129367342: neuronal acetylcholine receptor subunit alpha-7-like [K04809]
* chrna7a (129369472): neuronal acetylcholine receptor subunit alpha-7a isoform X1 [K04809]
* 129371561: neuronal acetylcholine receptor subunit alpha-7-like [K04809]
* chrna11 (129374954): cholinergic receptor, nicotinic, alpha 11 [K04809]
* 129362716: nicotinic acetylcholine receptor alpha-9 [K04810]
* chrnb1 (129355655): nicotinic acetylcholine receptor beta-1 [K04812]
* chrnb1l (129355679): nicotinic acetylcholine receptor beta-1 [K04812]
* chrnb5a (129362898): nicotinic acetylcholine receptor beta-2 [K04813]
* 129367294: nicotinic acetylcholine receptor beta-2 [K04813]
* chrnb2 (129371213): nicotinic acetylcholine receptor beta-2 [K04813]
* chrnb4 (129364395): nicotinic acetylcholine receptor beta-4 [K04815]
* 129354419: nicotinic acetylcholine receptor delta [K04816]
* chrne (129368851): nicotinic acetylcholine receptor epsilon [K04817]
* chrng (129361976): nicotinic acetylcholine receptor gamma [K04818]
* 129369203: trace amine-associated receptor 1-like [K05051]
* 129369292: trace amine-associated receptor 1-like [K05051]
* 129359932: neuromedin U receptor 1 [K05052]
* 129362119: neuromedin U receptor 1 [K05052]
* nmur3 (129372618): neuromedin U receptor 1 [K05052]
* nmur1a (129377993): neuromedin U receptor 1 [K05052]
* mchr2b (129362807): melanin-concentrating hormone receptor 2 [K05054]
* lepr (129373914): leptin receptor isoform X1 [K05062]
* prlra (129366436): prolactin receptor [K05081]
* gabra5 (129351296): gamma-aminobutyric acid receptor subunit alpha [K05175]
* gabra4 (129362800): gamma-aminobutyric acid receptor subunit alpha [K05175]
* 129362801: gamma-aminobutyric acid receptor subunit alpha [K05175]
* gabra2a (129365536): gamma-aminobutyric acid receptor subunit alpha [K05175]
* gabra3 (129368577): gamma-aminobutyric acid receptor subunit alpha [K05175]
* gabra6b (129373560): gamma-aminobutyric acid receptor subunit alpha [K05175]
* gabra1 (129373561): gamma-aminobutyric acid receptor subunit alpha [K05175]
* 129379089: gamma-aminobutyric acid receptor subunit alpha [K05175]
* gabrb3 (129351281): gamma-aminobutyric acid receptor subunit beta [K05181]
* gabrb2a (129362438): gamma-aminobutyric acid receptor subunit beta [K05181]
* gabrb1 (129365538): gamma-aminobutyric acid receptor subunit beta [K05181]
* 129373491: gamma-aminobutyric acid receptor subunit beta [K05181]
* 129379087: gamma-aminobutyric acid receptor subunit beta [K05181]
* gabrd (129371727): gamma-aminobutyric acid receptor subunit delta [K05184]
* gabrg1 (129365537): gamma-aminobutyric acid receptor subunit gamma [K05186]
* gabrg2 (129373559): gamma-aminobutyric acid receptor subunit gamma [K05186]
* 129375360: gamma-aminobutyric acid receptor subunit gamma [K05186]
* 129379088: gamma-aminobutyric acid receptor subunit gamma [K05186]
* gabrzb (129359852): gamma-aminobutyric acid receptor subunit pi [K05189]
* gabrp (129362410): gamma-aminobutyric acid receptor subunit pi [K05189]
* 129369155: gamma-aminobutyric acid receptor subunit rho-1-like [K05190]
* gabrb4 (129368579): gamma-aminobutyric acid receptor subunit theta [K05192]
* glra2 (129361388): glycine receptor alpha-2 [K05194]
* 129354005: glutamate receptor 1 [K05197]
* gria1a (129362441): glutamate receptor 1 [K05197]
* gria3b (129362492): glutamate receptor 3 [K05199]
* gria3a (129368389): glutamate receptor 3 [K05199]
* gria4a (129358794): glutamate receptor 4 [K05200]
* 129370697: glutamate receptor 4 [K05200]
* grik2 (129353767): glutamate receptor, ionotropic kainate 2 [K05202]
* 129375259: glutamate receptor, ionotropic kainate 2 [K05202]
* grik3 (129370893): glutamate receptor, ionotropic kainate 3 [K05203]
* grik4 (129359032): glutamate receptor, ionotropic kainate 4 [K05204]
* 129353315: glutamate receptor, ionotropic kainate 5 [K05205]
* grik5 (129371200): glutamate receptor, ionotropic kainate 5 [K05205]
* grid1a (129359827): glutamate receptor delta-1 subunit [K05206]
* grid1b (129368005): glutamate receptor delta-1 subunit [K05206]
* grid2 (129366078): glutamate receptor delta-2 subunit [K05207]
* grin1b (129366028): glutamate receptor ionotropic, NMDA 1b isoform X1 [K05208]
* grin1a (129366311): glutamate receptor ionotropic, NMDA 1a isoform X1 [K05208]
* grin2aa (129363328): glutamate receptor ionotropic, NMDA 2A isoform X1 [K05209]
* 129363377: glutamate receptor ionotropic, NMDA 2B-like [K05210]
* 129367864: glutamate receptor ionotropic, NMDA 2C-like [K05211]
* grin2ca (129373947): glutamate receptor, ionotropic, N-methyl D-aspartate 2Ca [K05211]
* grin2db (129371520): glutamate receptor ionotropic, NMDA 2D [K05212]
* grin2da (129375840): glutamate receptor ionotropic, NMDA 2D [K05212]
* grin3a (129366618): glutamate receptor ionotropic, NMDA 3A [K05213]
* grin3ba (129365506): glutamate receptor ionotropic, NMDA 3B [K05214]
* grin3bb (129373726): glutamate receptor ionotropic, NMDA 3B [K05214]
* p2rx1 (129368450): P2X purinoceptor 1 isoform X1 [K05215]
* p2rx2 (129372097): P2X purinoceptor 2 [K05216]
* p2rx3a (129362942): P2X purinoceptor 3a [K05217]
* p2rx4b (129373059): P2X purinoceptor 4b [K05218]
* p2rx5 (129368473): P2X purinoceptor 5 [K05219]
* p2rx7 (129366269): P2X purinoceptor 7 isoform X1 [K05220]
* trpv1 (129368477): LOW QUALITY PROTEIN: transient receptor potential cation channel subfamily V member 1 [K05222]
* nmba (129363661): neuromedin B [K05223]
* nmbb (129364187): neuromedin B [K05223]
* 129366574: gastrin-releasing peptide [K05224]
* grp (129374089): gastrin-releasing peptide [K05224]
* apln (129360461): apelin [K05225]
* 129354886: endothelin-3 [K05227]
* edn3b (129372542): endothelin-3 [K05227]
* pmch (129351494): pro-melanin-concentrating hormone [K05229]
* 129379627: pro-melanin-concentrating hormone [K05229]
* 129371336: neuropeptide Y [K05232]
* npy (129378482): neuropeptide Y [K05232]
* nts (129374942): neurotensin [K05235]
* 129354912: somatostatin [K05237]
* sst1.2 (129358833): somatostatin [K05237]
* sst1.1 (129359159): somatostatin [K05237]
* sst5 (129379448): somatostatin [K05237]
* tac1 (129352786): tachykinin 1 [K05239]
* tac3a (129372487): tachykinin 3 [K05240]
* si:ch211-131k2.2 (129352326): tachykinin 4 [K05241]
* avp (129365965): arginine vasopressin [K05242]
* 129365936: oxytocin-neurophysin 1 [K05243]
* gal (129364669): galanin [K05244]
* hcrt (129373990): hypocretin (orexin) neuropeptide [K05246]
* npffl (129358155): neuropeptide FF-amide peptide [K05247]
* 129370394: urotensin 2 [K05248]
* nmu (129376372): neuromedin U [K05249]
* 129364353: LOW QUALITY PROTEIN: gonadotropin subunit beta-1-like [K05251]
* 129372363: follitropin subunit beta-like [K05251]
* gnrh2 (129358201): gonadotropin-releasing hormone [K05252]
* gnrh3 (129359786): gonadotropin-releasing hormone [K05252]
* trh (129370230): thyrotropin-releasing hormone [K05253]
* crhb (129364774): corticotropin-releasing hormone [K05256]
* ucn3l (129375509): urocortin 2/3 [K05257]
* gcgb (129361051): glucagon [K05259]
* 129378749: glucagon [K05259]
* ghrh (129358325): growth hormone-releasing hormone [K05260]
* adcyap1b (129362168): pituitary adenylate cyclase-activating polypeptide [K05262]
* adcyap1a (129364839): pituitary adenylate cyclase-activating polypeptide [K05262]
* vip (129359519): vasoactive intestinal peptide [K05264]
* mlnr (129359231): motilin receptor [K05266]
* 129363630: motilin receptor [K05266]
* 129363694: preproneuropeptide B [K05267]
* npb (129366812): preproneuropeptide B [K05267]
* prlh2 (129364988): prolactin-releasing peptide [K05269]
* 129375595: leptin [K05424]
* smtla (129359144): growth hormone [K05438]
* gh1 (129373713): growth hormone [K05438]
* prl (129363570): prolactin [K05439]
* prl2 (129376071): prolactin [K05439]
* tspo (129354108): translocator protein [K05770]
* 129358175: translocator protein-like [K05770]
* nr3c1 (129362593): glucocorticoid receptor [K05771]
* 129373595: glucocorticoid receptor [K05771]
* drd5a (129358124): D(1B) dopamine receptor [K05840]
* 129368160: D(5)-like dopamine receptor [K05840]
* 129376059: islet amyloid polypeptide [K08039]
* thrb (129376371): thyroid hormone receptor beta [K08362]
* kiss1ra (129361949): KISS1 receptor [K08374]
* npffr2a (129366134): neuropeptide FF receptor 2 [K08375]
* 129374352: neuropeptide FF receptor 2 [K08375]
* npbwr2b (129377209): neuropeptides B/W receptor 2 [K08377]
* p2ry8 (129360867): P2Y purinoceptor 8 [K08386]
* p2ry11 (129363124): P2Y purinoceptor 11 [K08387]
* 129369733: P2Y purinoceptor 13-like [K08388]
* 129362362: relaxin-3 receptor 1-like [K08397]
* 129369382: relaxin-3 receptor 1-like [K08397]
* 129353969: lutropin subunit beta [K08521]
* cga (129374678): glycoprotein hormones alpha chain [K08522]
* agt (129359861): angiotensinogen [K09821]
* 129359184: calcitonin [K12332]
* calca (129364407): calcitonin [K12332]
* adma (129364072): adrenomedullin [K12333]
* pdyn (129371677): proenkephalin-B [K15840]
* edn1 (129375697): endothelin-1 [K16366]
* 129356316: LOW QUALITY PROTEIN: membrane-associated progesterone receptor component 1-like [K17278]
* 129373579: membrane-associated progesterone receptor component 1-like [K17278]
* pgrmc2 (129377446): membrane-associated progesterone receptor component 2 [K17278]
* penka (129362062): proenkephalin a [K18832]
* rln3a (129363641): relaxin 3 [K22000]
* rln1 (129366393): relaxin 3 [K22000]
* rln3b (129367012): relaxin 3 [K22000]
* insl3 (129361616): insulin-like 5 [K22001]
* 129362116: insulin-like 5 [K22001]
* insl5a (129374095): insulin-like 5 [K22001]
* ucn1 (129375331): urocortin [K23142]
* pth2 (129374897): tuberoinfundibular peptide of 39 residues [K23143]
* apela (129376925): apelin receptor early endogenous ligand [K25355]
* 129379093: Ly-6/uPAR domain-containing protein 6 [K25367]
* gpha2 (129373320): glycoprotein hormone alpha-2 [K25483]
* nms (129361100): neuromedin S [K25690]
* npvf (129378578): pro-FMRFamide-related neuropeptide VF [K25692]
* spx (129354765): spexin [K25694]
* 129366061: spexin [K25694]
* paqr9 (129376803): membrane progestin receptor epsilon [K26170]
* 129358536: opioid growth factor receptor [K27951]
* ogfrl1 (129359855): opioid growth factor receptor [K27951]
* ogfr (129370209): opioid growth factor receptor [K27951]
